Circadian entrainment - Rousettus aegyptiacus (Egyptian rousette)
KEGG pathway ray04713
Organism: Rousettus aegyptiacus (Egyptian rousette) (Eukaryotes > Animals > Mammals > Chiroptera)
Derived from the reference map by orthology, which does not show that the pathway is active here.
Class: Organismal Systems > Environmental adaptation

Circadian entrainment is a fundamental property by which the period of the internal biological clock is entrained by recurring exogenous signals, such that the organism's endocrine and behavioral rhythms are synchronized to environmental cues. In mammals, a master clock is located in the suprachiasmatic nuclei (SCN) of the hypothalamus and may synchronize circadian oscillators in peripheral tissues. Light signal is the dominant synchronizer for master SCN clock. Downstream from the retina, glutamate and PACAP are released and trigger the activation of signal transduction cascades, including CamKII and nNOS activity, cAMP- and cGMP-dependent protein kinases, and mitogen-activated protein kinase (MAPK). Of non-photic entrainment, important phase shifting capabilities have been found for melatonin, which inhibits light-induced phase shifts through inhibition of adenylate cyclase (AC). Multiple entrainment pathways converge into CREB regulation. In turn, phosphorylated CREB activates clock gene expression.

Interactions and regulation (reference wiring, genes placed by orthology)
- ITPR1/ITPR3 is linked to NOS1 and CALM2 group (CALM2, CALML4, CALM1, CALM3, 107501627 [CALM]) via Calcium cation.
- CALM2 group activates CAMK2D group (CAMK2D, CAMK2B, CAMK2A, CAMK2G).
- CAMK2D group activates NOS1 by phosphorylation.
- CAMK2D group indirectly activates MAPK3/MAPK1.
- NOS1 is linked to MAPK3/MAPK1 and RASD1 via Nitric oxide.
- NOS1 binds NOS1AP.
- NOS1AP binds RASD1.
- RASD1 activates GNAI3 group (GNAI3, GNAI1, GNAI2, GNAO1, GNB1, GNB2, GNB3, GNB4, GNB5, GNG2, GNG3, GNG4, GNG5, GNG7, GNG8, GNG10, GNG11, GNG14, GNG12, GNG13, GNGT1, GNGT2).
- GNAI3 group indirectly activates MAPK3/MAPK1.
- MAPK3/MAPK1 activates RPS6KA5 by phosphorylation.
- RPS6KA5 activates CREB1 by phosphorylation.
- CREB1 induces expression of PER1/PER2/PER3 and FOS.
- RYR1/RYR2/RYR3 is linked to NOS1 and CALM2 group via Calcium cation.
- L-Glutamate is linked to GRIA1 group (GRIA1, GRIA2, GRIA3, GRIA4) and GRIN1 group (GRIN1, GRIN2A, GRIN2B, GRIN2C, GRIN2D) (relation type not given).
- GRIN1 group is linked to NOS1 and CALM2 group via Calcium cation.
- GRIN1 group indirectly activates CACNA1G/CACNA1H/CACNA1I.
- CACNA1G/CACNA1H/CACNA1I is linked to NOS1 and CALM2 group via Calcium cation.
- GRIA1 group indirectly activates GRIN1 group.
- GRIN1 group indirectly activates CACNA1C/CACNA1D.
- CACNA1C/CACNA1D is linked to CALM2 group and NOS1 via Calcium cation.
- NOS1 is linked to GUCY1A1 group (GUCY1A1, GUCY1A2, GUCY1B1, 107509998 [GUCY1B]) via Nitric oxide.
- GUCY1A1 group is linked to PRKG1/PRKG2 via 3',5'-Cyclic GMP.
- PRKG1/PRKG2 indirectly activates CREB1.
- ADCYAP1 activates ADCYAP1R1.
- ADCYAP1R1 activates GNAS group (GNAS, GNB1, GNB2, GNB3, GNB4, GNB5, GNG2, GNG3, GNG4, GNG5, GNG7, GNG8, GNG10, GNG11, GNG14, GNG12, GNG13, GNGT1, GNGT2, 107500068 [GNAS]).
- GNAS group activates ADCY1 group (ADCY1, ADCY2, ADCY3, ADCY4, ADCY5, ADCY6, ADCY7, ADCY8, ADCY9, ADCY10, 107499090 [ADCY10]).
- ADCY1 group is linked to PRKACA/PRKACB via 3',5'-Cyclic AMP.
- PRKACA/PRKACB activates CREB1 by phosphorylation.
- PRKACA/PRKACB indirectly activates RPS6KA5.
- ADCYAP1R1 activates GNAS/107500068 [GNAS].
- GNAS/107500068 [GNAS] activates ADCY1 group.
- GNAS/107500068 [GNAS] dissociates from GNB1 group (GNB1, GNB2, GNB3, GNB4, GNB5, GNG2, GNG3, GNG4, GNG5, GNG7, GNG8, GNG10, GNG11, GNG14, GNG12, GNG13, GNGT1, GNGT2).
- GNB1 group indirectly activates MAPK3/MAPK1.
- RASD1 indirectly inhibits GNB1 group and PRKACA/PRKACB.
- Melatonin is linked to MTNR1B and MTNR1A (relation type not given).
- MTNR1B activates GNAI1 group (GNAI3, GNAI1, GNAI2, GNB1, GNB2, GNB3, GNB4, GNB5, GNG2, GNG3, GNG4, GNG5, GNG7, GNG8, GNG10, GNG11, GNG14, GNG12, GNG13, GNGT1, GNGT2) and GNAQ group (GNAQ, GNB1, GNB2, GNB3, GNB4, GNB5, GNG2, GNG3, GNG4, GNG5, GNG7, GNG8, GNG10, GNG11, GNG14, GNG12, GNG13, GNGT1, GNGT2).
- GNAI1 group inhibits ADCY1 group.
- GNAQ group activates PLCB1 group (PLCB1, PLCB4, PLCB3, PLCB2).
- PLCB1 group is linked to PRKCA/PRKCB/PRKCG via Diacylglycerol.
- MTNR1A activates GNAI1 group.
- GNAI1 group activates KCNJ3 group (KCNJ3, KCNJ6, KCNJ9, KCNJ5).

Genes
- GRIN1 (107503090): glutamate receptor ionotropic, NMDA 1 isoform X1 [K05208]
- GRIN2A (107514651): glutamate receptor ionotropic, NMDA 2A isoform X1 [K05209]
- GRIN2B (107508606): glutamate receptor ionotropic, NMDA 2B [K05210]
- GRIN2C (107503801): glutamate receptor ionotropic, NMDA 2C isoform X1 [K05211]
- GRIN2D (107498864): glutamate receptor ionotropic, NMDA 2D [K05212]
- CALM2 (107509556): calmodulin-2 [K02183]
- CALML4 (107508927): calmodulin-like protein 4 isoform X2 [K02183]
- CALM1 (107515457): calmodulin-1 [K02183]
- CALM3 (107516034): calmodulin-3 [K02183]
- 107501627: calmodulin-like protein 5 [K02183]
- CAMK2D (107510894): calcium/calmodulin-dependent protein kinase type II subunit delta isoform X1 [K04515; EC 2.7.11.17]
- CAMK2B (107512385): calcium/calmodulin-dependent protein kinase type II subunit beta isoform X1 [K04515; EC 2.7.11.17]
- CAMK2A (107497167): calcium/calmodulin-dependent protein kinase type II subunit alpha isoform X1 [K04515; EC 2.7.11.17]
- CAMK2G (107498266): calcium/calmodulin-dependent protein kinase type II subunit gamma isoform X1 [K04515; EC 2.7.11.17]
- NOS1 (107513162): nitric oxide synthase, brain [K13240; EC 1.14.13.39]
- MAPK3 (107515836): mitogen-activated protein kinase 3 isoform X1 [K04371; EC 2.7.11.24]
- MAPK1 (107497830): mitogen-activated protein kinase 1 [K04371; EC 2.7.11.24]
- RPS6KA5 (107515442): ribosomal protein S6 kinase alpha-5 isoform X1 [K04445; EC 2.7.11.1]
- CREB1 (107505169): cyclic AMP-responsive element-binding protein 1 isoform X1 [K05870]
- ITPR1 (107504134): inositol 1,4,5-trisphosphate receptor type 1 isoform X1 [K04958]
- ITPR3 (107511965): inositol 1,4,5-trisphosphate receptor type 3 isoform X1 [K04960]
- RYR1 (107520956): ryanodine receptor 1 isoform X2 [K04961]
- RYR2 (107520024): ryanodine receptor 2 isoform X1 [K04962]
- RYR3 (107518789): ryanodine receptor 3 [K04963]
- NOS1AP (107502473): LOW QUALITY PROTEIN: carboxyl-terminal PDZ ligand of neuronal nitric oxide synthase protein [K16513]
- RASD1 (107511101): dexamethasone-induced Ras-related protein 1 [K07843]
- GNAI3 (107516134): guanine nucleotide-binding protein G(i) subunit alpha [K04630]
- GNAI1 (107518173): guanine nucleotide-binding protein G(i) subunit alpha-1 [K04630]
- GNAI2 (107513376): guanine nucleotide-binding protein G(i) subunit alpha-2 [K04630]
- GNAO1 (107499654): guanine nucleotide-binding protein G(o) subunit alpha isoform X2 [K04534]
- GNB1 (107510694): guanine nucleotide-binding protein G(I)/G(S)/G(T) subunit beta-1 [K04536]
- GNB2 (107500009): guanine nucleotide-binding protein G(I)/G(S)/G(T) subunit beta-2 [K04537]
- GNB3 (107519797): guanine nucleotide-binding protein G(I)/G(S)/G(T) subunit beta-3 [K07825]
- GNB4 (107518411): guanine nucleotide-binding protein subunit beta-4 [K04538]
- GNB5 (107519728): guanine nucleotide-binding protein subunit beta-5 isoform X1 [K04539]
- GNG2 (107498117): guanine nucleotide-binding protein G(I)/G(S)/G(O) subunit gamma-2 [K07826]
- GNG3 (107501581): guanine nucleotide-binding protein G(I)/G(S)/G(O) subunit gamma-3 [K04540]
- GNG4 (107520069): guanine nucleotide-binding protein G(I)/G(S)/G(O) subunit gamma-4 [K04541]
- GNG5 (107511584): guanine nucleotide-binding protein G(I)/G(S)/G(O) subunit gamma-5 [K04542]
- GNG7 (107520101): guanine nucleotide-binding protein G(I)/G(S)/G(O) subunit gamma-7 [K04543]
- GNG8 (107516040): guanine nucleotide-binding protein G(I)/G(S)/G(O) subunit gamma-8 [K04544]
- GNG10 (107502631): guanine nucleotide-binding protein G(I)/G(S)/G(O) subunit gamma-10 [K04545]
- GNG11 (107518824): guanine nucleotide-binding protein G(I)/G(S)/G(O) subunit gamma-11 [K04546]
- GNG14 (107519408): putative guanine nucleotide-binding protein G(I)/G(S)/G(O) subunit gamma-14 [K04347]
- GNG12 (107520565): guanine nucleotide-binding protein G(I)/G(S)/G(O) subunit gamma-12 [K04347]
- GNG13 (107506102): guanine nucleotide-binding protein G(I)/G(S)/G(O) subunit gamma-13 isoform X1 [K04547]
- GNGT1 (107518812): guanine nucleotide-binding protein G(T) subunit gamma-T1 [K04548]
- GNGT2 (107517574): guanine nucleotide-binding protein G(I)/G(S)/G(O) subunit gamma-T2 [K04549]
- GRIA1 (107521882): glutamate receptor 1 isoform X2 [K05197]
- GRIA2 (107507556): glutamate receptor 2 isoform X1 [K05198]
- GRIA3 (107505766): glutamate receptor 3 isoform X3 [K05199]
- GRIA4 (107518223): glutamate receptor 4 isoform X1 [K05200]
- CACNA1G (107517573): voltage-dependent T-type calcium channel subunit alpha-1G isoform X1 [K04854]
- CACNA1H (107506097): voltage-dependent T-type calcium channel subunit alpha-1H isoform X1 [K04855]
- CACNA1I (107500818): voltage-dependent T-type calcium channel subunit alpha-1I isoform X2 [K04856]
- ADCYAP1 (107520585): pituitary adenylate cyclase-activating polypeptide isoform X1 [K05262]
- ADCYAP1R1 (107499553): pituitary adenylate cyclase-activating polypeptide type I receptor isoform X1 [K04587]
- 107500068: neuroendocrine secretory protein 55-like [K04632]
- GNAS (107500067): guanine nucleotide-binding protein G(s) subunit alpha isoform X1 [K04632]
- ADCY1 (107512406): adenylate cyclase type 1 isoform X1 [K08041; EC 4.6.1.1]
- ADCY2 (107502700): adenylate cyclase type 2 [K08042; EC 4.6.1.1]
- ADCY3 (107498506): adenylate cyclase type 3 isoform X2 [K08043; EC 4.6.1.1]
- ADCY4 (107498014): adenylate cyclase type 4 isoform X7 [K08044; EC 4.6.1.1]
- ADCY5 (107518038): adenylate cyclase type 5 isoform X1 [K08045; EC 4.6.1.1]
- ADCY6 (107514224): adenylate cyclase type 6 isoform X1 [K08046; EC 4.6.1.1]
- ADCY7 (107512248): adenylate cyclase type 7 isoform X1 [K08047; EC 4.6.1.1]
- ADCY8 (107497689): adenylate cyclase type 8 isoform X1 [K08048; EC 4.6.1.1]
- ADCY9 (107521680): adenylate cyclase type 9 [K08049; EC 4.6.1.1]
- 107499090: LOW QUALITY PROTEIN: adenylate cyclase type 10-like [K11265; EC 4.6.1.1]
- ADCY10 (107512745): adenylate cyclase type 10 isoform X1 [K11265; EC 4.6.1.1]
- PRKACA (107519437): cAMP-dependent protein kinase catalytic subunit alpha [K04345; EC 2.7.11.11]
- PRKACB (107511590): cAMP-dependent protein kinase catalytic subunit beta isoform X1 [K04345; EC 2.7.11.11]
- GUCY1A1 (107507549): guanylate cyclase soluble subunit alpha-1 [K12318; EC 4.6.1.2]
- GUCY1A2 (107518221): guanylate cyclase soluble subunit alpha-2 [K12318; EC 4.6.1.2]
- GUCY1B1 (107507550): guanylate cyclase soluble subunit beta-1 isoform X1 [K12319; EC 4.6.1.2]
- 107509998: guanylate cyclase soluble subunit beta-2-like [K12319; EC 4.6.1.2]
- PRKG1 (107515478): cGMP-dependent protein kinase 1 isoform X1 [K07376; EC 2.7.11.12]
- PRKG2 (107516479): cGMP-dependent protein kinase 2 isoform X1 [K19477; EC 2.7.11.12]
- CACNA1C (107500540): voltage-dependent L-type calcium channel subunit alpha-1C isoform X1 [K04850]
- CACNA1D (107516535): voltage-dependent L-type calcium channel subunit alpha-1D isoform X12 [K04851]
- MTNR1B (107517673): melatonin receptor type 1B [K04286]
- MTNR1A (107510431): melatonin receptor type 1A [K04285]
- GNAQ (107517194): guanine nucleotide-binding protein G(q) subunit alpha [K04634]
- PLCB1 (107506114): 1-phosphatidylinositol 4,5-bisphosphate phosphodiesterase beta-1 isoform X1 [K05858; EC 3.1.4.11]
- PLCB4 (107519930): 1-phosphatidylinositol 4,5-bisphosphate phosphodiesterase beta-4 isoform X1 [K05858; EC 3.1.4.11]
- PLCB3 (107497081): 1-phosphatidylinositol 4,5-bisphosphate phosphodiesterase beta-3 [K05858; EC 3.1.4.11]
- PLCB2 (107514464): 1-phosphatidylinositol 4,5-bisphosphate phosphodiesterase beta-2 isoform X1 [K05858; EC 3.1.4.11]
- PRKCA (107510307): protein kinase C alpha type isoform X1 [K02677; EC 2.7.11.13]
- PRKCB (107516091): protein kinase C beta type isoform X1 [K19662; EC 2.7.11.13]
- PRKCG (107503061): protein kinase C gamma type isoform X2 [K19663; EC 2.7.11.13]
- KCNJ3 (107521176): G protein-activated inward rectifier potassium channel 1 isoform X1 [K04997]
- KCNJ5 (107507814): G protein-activated inward rectifier potassium channel 4 isoform X1 [K04999]
- KCNJ6 (107499288): G protein-activated inward rectifier potassium channel 2 isoform X1 [K05000]
- KCNJ9 (107507932): G protein-activated inward rectifier potassium channel 3 [K05002]
- PER1 (107515670): period circadian protein homolog 1 isoform X1 [K21944]
- PER2 (107510593): period circadian protein homolog 2 isoform X1 [K02633]
- PER3 (107517694): LOW QUALITY PROTEIN: period circadian protein homolog 3 [K21945]
- FOS (107498912): proto-oncogene c-Fos [K04379]

Compounds on the reference map, across all species
L-Glutamate; Calcium cation; Diacylglycerol; Potassium cation; Nitric oxide; 3',5'-Cyclic AMP; 3',5'-Cyclic GMP; Sodium cation; Melatonin

Related pathways
- MAPK signaling pathway; Circadian rhythm
